MapMan bin: Protein translocation > nucleus > nucleocytoplasmic transport > nuclear pore complex (NPC) > nuclear basket > nucleoporin (NUP50)
Species: Vaccinium macrocarpon
Database: MapMan bin assignment (PLAZA 5.0)
Identifier: 23.5.1.1.5.1
Parent bin: Protein translocation > nucleus > nucleocytoplasmic transport > nuclear pore complex (NPC) > nuclear basket

Genes assigned to this bin (1):
- vmacro18921
